Pathway: Styrene degradation - Leisingera aquaemixtae
KEGG pathway laqu00643
Organism: Leisingera aquaemixtae (Prokaryotes > Bacteria > Alphaproteobacteria > Leisingera)
Derived from the reference map by orthology, which does not show that the pathway is active here.
Class: Metabolism > Xenobiotics biodegradation and metabolism

Reactions
Homogentisate => 4-Maleylacetoacetate. Homogentisate + Oxygen <=> 4-Maleylacetoacetate (R02519, EC 1.13.11.5). Catalysed by homogentisate 1,2-dioxygenase: R2C4_16640.
4-Maleylacetoacetate <=> 4-Fumarylacetoacetate (R03181, EC 5.2.1.2). Catalysed by maleylacetoacetate isomerase: maiA (R2C4_16670).
4-Fumarylacetoacetate => Fumarate + Acetoacetate. Acetoacetate + Fumarate <=> 4-Fumarylacetoacetate + H2O (R01364, EC 3.7.1.2). Catalysed by fumarylacetoacetase: fahA (R2C4_16645).
Lactoyl-CoA => (S)-Lactate. Lactoyl-CoA + Acetate <=> (S)-Lactate + Acetyl-CoA (R05508, EC 2.8.3.1). Catalysed by propionate CoA-transferase: R2C4_03765.
Acrylonitrile => Acrylamide. Acrylamide <=> Acrylonitrile + H2O (R05379, EC 4.2.1.84). Catalysed by nitrile hydratase subunit alpha: nthA (R2C4_11935); nitrile hydratase subunit beta: nthB (R2C4_11930).
Acrylamide => Acrylic acid. Acrylic acid + Ammonia <=> Acrylamide + H2O (R05551, EC 3.5.1.4). Catalysed by amidase: R2C4_10620.
3-Vinylcatechol => 2-Hydroxy-6-oxoocta-2,4,7-trienoate. 3-Vinylcatechol + Oxygen <=> 2-Hydroxy-6-oxoocta-2,4,7-trienoate (R05404, EC 1.13.11.2). Catalysed by catechol 2,3-dioxygenase: R2C4_13445.
Phenylacetonitrile => 2-Phenylacetamide. Phenylacetonitrile + H2O <=> 2-Phenylacetamide (R07854, EC 4.2.1.84). Catalysed by nitrile hydratase subunit alpha: nthA; nitrile hydratase subunit beta: nthB.
2-Phenylacetamide => Phenylacetic acid. 2-Phenylacetamide + H2O <=> Phenylacetic acid + Ammonia (R02540, EC 3.5.1.4). Catalysed by amidase: R2C4_10620.
